Organism: Homo sapiens
Evidence: text mining, prediction, high-throughput screens or automatic expansion of pathway diagrams; not curated as such by hand

Text-mined or predicted regulation:
1. Transcription factors without a cited paper, each regulates transcription of [this gene product]: CEBPA, CTCF, EGR1, FOXA1, GATA2, PRDM14, STAT1, TAL1, TFAP2C, TP53 [PAZAR, DoRothEA confidence D]; CEBPG, KMT2A, ZNF766 [ReMap, DoRothEA confidence D]; MITF [HOCOMOCO, PAZAR, DoRothEA confidence C]; SMAD4 [JASPAR, ReMap, DoRothEA confidence C]

Target: GPR176
Identifier: Q14439
Protein name: G protein-coupled receptor 176